ABA biosynthesis and mediated signaling

Organism: Lactuca sativa
Source: Plant Reactome R-LSA-3899368

Inferred computationally, by protein orthology, from the curated rice pathway; names of forms and residue numbers follow that pathway's proteins.

Parent pathway: Hormone signaling, transport, and metabolism
Contains the pathways:
- Abscisic acid biosynthesis
- Abscisic acid (ABA) mediated signaling

Participating genes (sub-pathways included) (23): gene-LSAT_1X37181, gene-LSAT_2X105900, gene-LSAT_2X118601, gene-LSAT_3X48441, gene-LSAT_3X92480, gene-LSAT_4X168581, gene-LSAT_4X71301, gene-LSAT_4X94741, gene-LSAT_5X120740, gene-LSAT_5X135600, gene-LSAT_6X28341, gene-LSAT_7X100040, gene-LSAT_7X27220, gene-LSAT_7X28540, gene-LSAT_7X60561, gene-LSAT_7X87581, gene-LSAT_8X120901, gene-LSAT_8X72700, gene-LSAT_9X101981, gene-LSAT_9X108920, gene-LSAT_9X24061, gene-LSAT_9X39540, gene-LSAT_9X63741